Organism: Halorubrum hochstenium ATCC 700873. Proteins placed by automatic annotation (unreviewed entries).

Other members. Genes: C467_13927 (M0F2A7)

Pathway: protein glycosylation (protein modification) in Halorubrum hochstenium ATCC 700873.
